Organism: Corynebacterium marinum DSM 44953. Proteins placed by automatic annotation (unreviewed entries).

Sub-pathway: 5-oxo-4,5-dihydro-2-furylacetate from catechol
Step 3 of 3: muconolactone Delta-isomerase (EC 5.3.3.4). Genes: B840_04830 (A0A0B6TSL3)
  (S)-muconolactone = (4,5-dihydro-5-oxofuran-2-yl)-acetate [RHEA:12348]

Pathway: beta-ketoadipate pathway (aromatic compound metabolism) in Corynebacterium marinum DSM 44953.
